MapMan bin: Cell cycle organisation > mitosis and meiosis > chromatin condensation
Species: Chara braunii
Database: MapMan bin assignment (PLAZA 5.0)
Identifier: 13.3.1
Parent bin: Cell cycle organisation > mitosis and meiosis
Child terms with annotated genes: Cell cycle organisation > mitosis and meiosis > chromatin condensation > condensin I/II complex (3); Cell cycle organisation > mitosis and meiosis > chromatin condensation > condensin I complex (3); Cell cycle organisation > mitosis and meiosis > chromatin condensation > condensin II complex (3)

Cell cycle organisation > mitosis and meiosis > chromatin condensation > condensin I/II complex (3):
CBR_g17940, CBR_g40806, CBR_g40808

Cell cycle organisation > mitosis and meiosis > chromatin condensation > condensin I complex (3):
CBR_g39392 CBR_g63081 CBR_g26183

Cell cycle organisation > mitosis and meiosis > chromatin condensation > condensin II complex (3):
CBR_g38039, CBR_g29418, CBR_g31398
